A KEGG organism pathway
Organism: Burkholderia sp. YI23 (Prokaryotes > Bacteria > Betaproteobacteria > Burkholderia)
The steps and any description are KEGG's general ones. This genome's genes are matched to them by orthology.

Reaction sequence 1
1) Acetyl-CoA + Oxaloacetate <=> Citrate. Citrate + CoA <=> Acetyl-CoA + H2O + Oxaloacetate (R00351, EC 2.3.3.1). Catalysed by citrate synthase: BYI23_D008740, BYI23_C005420, BYI23_C006780, BYI23_B011820.
2) Citrate <=> cis-Aconitate. Citrate <=> cis-Aconitate + H2O (R01325, EC 4.2.1.3). Catalysed by aconitate hydratase: BYI23_B011940; aconitate hydratase 2 / 2-methylisocitrate dehydratase: BYI23_C008500.
3) cis-Aconitate <=> Isocitrate. Isocitrate <=> cis-Aconitate + H2O (R01900, EC 4.2.1.3). Catalysed by aconitate hydratase: BYI23_B011940; aconitate hydratase 2 / 2-methylisocitrate dehydratase: BYI23_C008500.
4) Isocitrate => Glyoxylate. Isocitrate <=> Succinate + Glyoxylate (R00479, EC 4.1.3.1). Catalysed by isocitrate/methylisocitrate lyase: BYI23_A010280.
5) Acetyl-CoA + Glyoxylate <=> (S)-Malate. (S)-Malate + CoA <=> Acetyl-CoA + H2O + Glyoxylate (R00472, EC 2.3.3.9). Catalysed by malate synthase: BYI23_A010240, BYI23_D009230.
6) (S)-Malate <=> Oxaloacetate. (S)-Malate + NAD+ <=> Oxaloacetate + NADH + H+ (R00342, EC 1.1.1.37). Catalysed by malate dehydrogenase: BYI23_B011890.

Reaction sequence 2 (genes listed for only part of it)
1) D-Ribulose 1,5-bisphosphate => 2-Phosphoglycolate + 3-Phospho-D-glycerate. D-Ribulose 1,5-bisphosphate + Oxygen <=> 3-Phospho-D-glycerate + 2-Phosphoglycolate (R03140, EC 4.1.1.39). Catalysed by ribulose-bisphosphate carboxylase large chain: BYI23_B014300; ribulose-bisphosphate carboxylase small chain: BYI23_B014310.
2) 2-Phosphoglycolate => Glycolate. 2-Phosphoglycolate + H2O <=> Glycolate + Orthophosphate (R01334, EC 3.1.3.18). Catalysed by phosphoglycolate phosphatase: BYI23_A019150, BYI23_A023120.
3) Glycolate + Oxygen <=> Glyoxylate + Hydrogen peroxide (R00475, EC 1.1.3.15). Catalysed by glycolate dehydrogenase FAD-linked subunit: BYI23_A003720; glycolate dehydrogenase FAD-binding subunit: BYI23_A003710; glycolate dehydrogenase iron-sulfur subunit: BYI23_A003700.
4) Hydrogen peroxide => Oxygen. 2 Hydrogen peroxide <=> Oxygen + 2 H2O (R00009, EC 1.11.1.6). Catalysed by catalase: BYI23_C003790, BYI23_C010490, BYI23_A003650, BYI23_B009790, BYI23_C010810.
5) From the product of step 3: Glyoxylate + L-Glutamate => 2-Oxoglutarate + Glycine. Glycine + 2-Oxoglutarate <=> Glyoxylate + L-Glutamate (R00372, EC 2.6.1.44). Catalysed by alanine-glyoxylate transaminase / serine-glyoxylate transaminase / serine-pyruvate transaminase: BYI23_D007780.
* Alternative to step 5: Glyoxylate => Glycine. L-Alanine + Glyoxylate <=> Pyruvate + Glycine (R00369, EC 2.6.1.44). Catalysed by alanine-glyoxylate transaminase / serine-glyoxylate transaminase / serine-pyruvate transaminase: BYI23_D007780.
6) Glycine => L-Serine. 5,10-Methylenetetrahydrofolate + Glycine + H2O <=> Tetrahydrofolate + L-Serine (R00945, EC 2.1.2.1). Catalysed by glycine hydroxymethyltransferase: BYI23_D006640, BYI23_A021710, BYI23_C011530.
7) L-Serine + Glyoxylate <=> Hydroxypyruvate + Glycine (R00588, EC 2.6.1.45). Catalysed by alanine-glyoxylate transaminase / serine-glyoxylate transaminase / serine-pyruvate transaminase: BYI23_D007780.
8) Hydroxypyruvate => D-Glycerate. D-Glycerate + NAD+ <=> Hydroxypyruvate + NADH + H+ (R01388, EC 1.1.1.29, 1.1.1.81). Catalysed by glycerate dehydrogenase: BYI23_C006700; glyoxylate/hydroxypyruvate/2-ketogluconate reductase: BYI23_A014830, BYI23_A019240; glyoxylate/hydroxypyruvate reductase: BYI23_C009010, BYI23_A000770. Alternatively: D-Glycerate + NADP+ <=> Hydroxypyruvate + NADPH + H+ (R01392, EC 1.1.1.79, 1.1.1.81). Catalysed by glyoxylate/hydroxypyruvate/2-ketogluconate reductase: BYI23_A014830, BYI23_A019240; glyoxylate/hydroxypyruvate reductase: BYI23_C009010, BYI23_A000770.
9) D-Glycerate => 3-Phospho-D-glycerate. Reaction R01514. No gene is listed for this step.
10) From the product of step 7: Glycine => Ammonia. Glycine + Tetrahydrofolate + NAD+ <=> 5,10-Methylenetetrahydrofolate + Ammonia + CO2 + NADH + H+ (R01221, EC 1.4.1.27). Catalysed by glycine cleavage system P protein (glycine dehydrogenase): BYI23_A026260; dihydrolipoyl dehydrogenase: BYI23_D010890, BYI23_B014740, BYI23_B007170, BYI23_A016170, BYI23_A009060; glycine cleavage system T protein (aminomethyltransferase): BYI23_A026280; glycine cleavage system H protein: BYI23_A026270.

Further reactions
* Acetyl-CoA => Acetoacetyl-CoA. 2 Acetyl-CoA <=> CoA + Acetoacetyl-CoA (R00238, EC 2.3.1.9). Catalysed by acetyl-CoA C-acetyltransferase: BYI23_A012380, BYI23_C001360, BYI23_D011250, BYI23_D005760, BYI23_A015160, BYI23_A015240, BYI23_F000590, BYI23_A016090, BYI23_A000880.
* Acetoacetyl-CoA => (R)-3-Hydroxybutanoyl-CoA. (R)-3-Hydroxybutanoyl-CoA + NADP+ <=> Acetoacetyl-CoA + NADPH + H+ (R01977, EC 1.1.1.36). Catalysed by acetoacetyl-CoA reductase: BYI23_D011240, BYI23_A015230.
* (R)-Methylmalonyl-CoA <=> Succinyl-CoA (R00833, EC 5.4.99.2). Catalysed by methylmalonyl-CoA mutase: BYI23_B001320.
* Glyoxylate => 2-Hydroxy-3-oxopropanoate. 2 Glyoxylate <=> 2-Hydroxy-3-oxopropanoate + CO2 (R00013, EC 4.1.1.47). Catalysed by tartronate-semialdehyde synthase: BYI23_A011640.
* Formate <=> CO2. Formate + NAD+ <=> H+ + CO2 + NADH (R00519, EC 1.17.1.9). Catalysed by formate dehydrogenase major subunit: BYI23_A020010, BYI23_B000300, BYI23_B000310; formate dehydrogenase iron-sulfur subunit: BYI23_A020000, BYI23_B000320; formate dehydrogenase subunit delta: BYI23_A020020; formate dehydrogenase subunit gamma: BYI23_A019990, BYI23_B000330.
* Oxalyl-CoA => Formyl-CoA. Oxalyl-CoA <=> Formyl-CoA + CO2 (R01908, EC 4.1.1.8). Catalysed by oxalyl-CoA decarboxylase: BYI23_A013920.
* Glycolaldehyde <=> Glycolate. Glycolaldehyde + NAD+ + H2O <=> Glycolate + NADH + H+ (R01333, EC 1.2.1.21). Catalysed by lactaldehyde dehydrogenase / glycolaldehyde dehydrogenase: BYI23_D011860, BYI23_C005900.
* Glycolate <=> Glyoxylate. Glycolate + NADP+ <=> Glyoxylate + NADPH + H+ (R00465, EC 1.1.1.79). Catalysed by glyoxylate/hydroxypyruvate/2-ketogluconate reductase: BYI23_A014830, BYI23_A019240; glyoxylate/hydroxypyruvate reductase: BYI23_C009010, BYI23_A000770.
* Glycolate => Glyoxylate. Glycolate + Acceptor <=> Glyoxylate + Reduced acceptor (R00476, EC 1.1.99.14). Catalysed by glycolate dehydrogenase FAD-linked subunit: BYI23_A003720; glycolate dehydrogenase FAD-binding subunit: BYI23_A003710; glycolate dehydrogenase iron-sulfur subunit: BYI23_A003700.
* Glycolate <=> Glyoxylate. Glycolate + NAD+ <=> Glyoxylate + NADH + H+ (R00717, EC 1.1.1.29). Catalysed by glycerate dehydrogenase: BYI23_C006700.
* L-Glutamate => L-Glutamine. ATP + L-Glutamate + Ammonia <=> ADP + Orthophosphate + L-Glutamine (R00253, EC 6.3.1.2). Catalysed by glutamine synthetase: BYI23_B002810, BYI23_A008850, BYI23_D003180.
* Hydroxypyruvate <=> 2-Hydroxy-3-oxopropanoate (R01394, EC 5.3.1.22). Catalysed by hydroxypyruvate isomerase: BYI23_A011630.
* D-Glycerate <=> 2-Hydroxy-3-oxopropanoate. D-Glycerate + NAD+ <=> 2-Hydroxy-3-oxopropanoate + NADH + H+ (R01745, EC 1.1.1.60). Catalysed by 2-hydroxy-3-oxopropionate reductase: BYI23_A011620, BYI23_A025110.
* D-Glycerate <=> 2-Hydroxy-3-oxopropanoate. D-Glycerate + NADP+ <=> 2-Hydroxy-3-oxopropanoate + NADPH + H+ (R01747, EC 1.1.1.60). Catalysed by 2-hydroxy-3-oxopropionate reductase: BYI23_A011620, BYI23_A025110.
* D-Glycerate => 2-Phospho-D-glycerate. D-Glycerate + ATP <=> 2-Phospho-D-glycerate + ADP (R08572, EC 2.7.1.165). Catalysed by glycerate 2-kinase: BYI23_A012120; glycerate 2-kinase: BYI23_D015380, BYI23_C005550.
* Acetate => Acetyl-CoA. ATP + Acetate + CoA <=> AMP + Diphosphate + Acetyl-CoA (R00235, EC 6.2.1.1). Catalysed by acetyl-CoA synthetase: BYI23_A009340, BYI23_D005770, BYI23_B010190, BYI23_D013080.
* (R,R)-Tartaric acid <=> Oxaloacetate. (R,R)-Tartaric acid <=> Oxaloacetate + H2O (R00339, EC 4.2.1.32). Catalysed by L(+)-tartrate dehydratase alpha subunit: BYI23_D015410; L(+)-tartrate dehydratase beta subunit: BYI23_D015400.
* 4-Hydroxy-2-oxoglutarate <=> Pyruvate + Glyoxylate (R00470, EC 4.1.3.42). Catalysed by 2-dehydro-3-deoxyphosphogluconate aldolase / (4S)-4-hydroxy-2-oxoglutarate aldolase: BYI23_A021940.
* N-Formylderivatives => Formate. Formamide + H2O <=> Formate + Ammonia (R00524, EC 3.5.1.49). Catalysed by formamidase: fmdA (BYI23_B002220).
* N-Formylderivatives => Formate. N-Formyl-L-glutamate + H2O <=> Formate + L-Glutamate (R00525, EC 3.5.1.68). Catalysed by N-formylglutamate deformylase: BYI23_B009050, BYI23_C011210, BYI23_C011250.
* N-Formylderivatives => Formate. 10-Formyltetrahydrofolate + H2O <=> Formate + Tetrahydrofolate (R00944, EC 3.5.1.10). Catalysed by formyltetrahydrofolate deformylase: BYI23_B012500, BYI23_A002690.
* N-Formylderivatives => Formate. L-Formylkynurenine + H2O <=> Formate + L-Kynurenine (R01959, EC 3.5.1.9). Catalysed by arylformamidase: BYI23_A021570.
* meso-Tartaric acid <=> 2-Hydroxy-3-oxosuccinate. meso-Tartaric acid + NAD+ <=> 2-Hydroxy-3-oxosuccinate + NADH + H+ (R02545, EC 1.1.1.93). Catalysed by tartrate dehydrogenase/decarboxylase / D-malate dehydrogenase: BYI23_D007600, BYI23_D015390, BYI23_C009750, BYI23_C009040.
* (R,R)-Tartaric acid <=> 2-Hydroxy-3-oxosuccinate. (R,R)-Tartaric acid + NAD+ <=> 2-Hydroxy-3-oxosuccinate + NADH + H+ (R06180, EC 1.1.1.93). Catalysed by tartrate dehydrogenase/decarboxylase / D-malate dehydrogenase: BYI23_D007600, BYI23_D015390, BYI23_C009750, BYI23_C009040.

Name of this pathway: Glyoxylate and dicarboxylate metabolism - Burkholderia sp. YI23
KEGG pathway byi00630
Class: Metabolism > Carbohydrate metabolism

Modules complete in this genome
* Glyoxylate cycle (M00012)
* Glycine cleavage system (M00621)
